PATL2
Organism: Homo sapiens
Evidence: text mining, prediction, high-throughput screens or automatic expansion of pathway diagrams; not curated as such by hand
Identifier: C9JE40
Protein name: Protein PAT1 homolog 2

Text-mined or predicted regulation:
1. Transcription factors without a cited paper, each regulates transcription of PATL2: CEBPA, ETS1, FOXA1, GATA3 [PAZAR, DoRothEA confidence D]; RFX5, STAT2 [ReMap, DoRothEA confidence D]